One subsystem of EMBL GEMs Flavobacterium haoranii DSM 22807, a genome-scale metabolic model of Flavobacterium haoranii DSM 22807: 5 reactions and 8 genes.
The model file names no subsystems; reactions are grouped by the subsystem or pathway that their identifiers have in BiGG, VMH, KEGG or MetaCyc, so a group may be only a fragment of its pathway.

1. NADH dehydrogenase (menaquinone-8 & 0 protons)
   H+ + Menaquinone 8 + NADH => Menaquinol 8 + NAD+  (cytosol)
   Genes: WP_072785569.1

2. NADH dehydrogenase (ubiquinone-8 )
   H+ + NADH + Ubiquinone-8 => NAD+ + Ubiquinol-8  (cytosol)
   Genes: WP_072783022.1 or WP_072785569.1

3. NADH dehydrogenase (demethylmenaquinone-8 & 0 protons)
   2-Demethylmenaquinone 8 + H+ + NADH => 2-Demethylmenaquinol 8 + NAD+  (cytosol)
   Genes: WP_072785569.1

4. NADPH Quinone Reductase (Ubiquinone-8)
   H+ + NADPH + Ubiquinone-8 => NADP+ + Ubiquinol-8  (cytosol)
   Genes: WP_072785841.1

5. Thioredoxin reductase (NADPH), EC 1.8.1.9
   H+ + NADPH + Oxidized thioredoxin => NADP+ + Reduced thioredoxin  (cytosol)
   Genes: WP_072782821.1 or WP_072782947.1 or WP_072783118.1 or WP_072784196.1 or (WP_014389486.1 and WP_072784196.1) or (WP_072783118.1 and WP_072784196.1)

Subsystem: Oxidative Phosphorylation